Clusters of the STRING functional association network
Organism: Streptomyces venezuelae ATCC 10712

Mixed, incl. Tubulin/FtsZ, GTPase domain superfamily, and ATP-dependent RNA helicase DEAD-box, conserved site: SVEN_5789, SVEN_5790, SVEN_5791, SVEN_5792, SVEN_5793, SVEN_5795
Mixed, incl. Creatinase, N-terminal, and YqgF/RNase H-like domain: SVEN_1092, SVEN_1093, SVEN_1101, alaS, SVEN_1103, SVEN_1104
Mixed, incl. SepF-like superfamily, and Nucleoside triphosphate catabolic process: SVEN_5774, SVEN_5775, sepF-3, SVEN_5777, SVEN_5778, SVEN_5779
Mixed, incl. Subtilase family, and Response to host defenses: SVEN_0149, SVEN_0531, SVEN_1462, SVEN_1648, SVEN_1650, SVEN_1651, SVEN_1851, SVEN_1852, SVEN_2701, SVEN_2702, SVEN_2703, SVEN_2704, SVEN_2705, SVEN_2706, SVEN_3512, SVEN_4361, SVEN_4741, SVEN_5374, SVEN_5375, SVEN_5376, SVEN_5377, SVEN_5378, SVEN_5379, SVEN_5380, SVEN_5381, SVEN_5382, SVEN_5383, SVEN_5384, SVEN_5436, SVEN_5437, SVEN_5438, SVEN_5500, SVEN_6278, SVEN_6498, SVEN_6538, SVEN_7414, SVEN_7415, sti, SVEN_7417, SVEN_7418, SVEN_7419, SVEN_7420, SVEN_7421, SVEN_7422
Mixed, incl. Subtilase family, and Modulation by symbiont of host immune response: SVEN_0149, SVEN_0531, SVEN_1462, SVEN_2701, SVEN_2702, SVEN_2703, SVEN_2704, SVEN_2705, SVEN_2706, SVEN_3512, SVEN_4741, SVEN_5374, SVEN_5375, SVEN_5376, SVEN_5377, SVEN_5378, SVEN_5379, SVEN_5380, SVEN_5381, SVEN_5382, SVEN_5383, SVEN_5384, SVEN_6498, SVEN_6538, sti
Mixed, incl. Modulation by symbiont of host immune response, and Type VII secretion system peptidase S8A, mycosin: SVEN_2701, SVEN_2702, SVEN_2703, SVEN_2704, SVEN_2705, SVEN_2706, SVEN_5374, SVEN_5375, SVEN_5376, SVEN_5377, SVEN_5378, SVEN_5379, SVEN_5380, SVEN_5381, SVEN_5382, SVEN_5383, SVEN_5384
Mixed, incl. Host cell surface binding, and Putative type VII ESX secretion system translocon, EccE: SVEN_5374, SVEN_5375, SVEN_5376, SVEN_5377, SVEN_5378, SVEN_5379, SVEN_5380, SVEN_5381, SVEN_5382, SVEN_5383, SVEN_5384
Mixed, incl. Putative type VII ESX secretion system translocon, EccE, and Negative regulation of cell division: SVEN_5374, SVEN_5375, SVEN_5376, SVEN_5377, SVEN_5378
Mixed, incl. Collagen, and Type VII secretion system peptidase S8A, mycosin: SVEN_2701, SVEN_2702, SVEN_2703, SVEN_2704, SVEN_2705, SVEN_2706
Peptidase S8, subtilisin, His-active site: SVEN_0531, SVEN_1462, SVEN_3512, SVEN_6498, SVEN_6538
Mixed, incl. Kelch, and Regulator of chromosome condensation, RCC1: SVEN_1648, SVEN_1650, SVEN_1651, SVEN_1851, SVEN_1852, SVEN_4361, SVEN_5436, SVEN_5437, SVEN_5438, SVEN_5500, SVEN_6278, SVEN_7414, SVEN_7415, SVEN_7417, SVEN_7418, SVEN_7419, SVEN_7420, SVEN_7421, SVEN_7422
Mixed, incl. Kelch, and Regulator of chromosome condensation, RCC1: SVEN_5436, SVEN_5437, SVEN_5438, SVEN_7414, SVEN_7415, SVEN_7417, SVEN_7418, SVEN_7419, SVEN_7420, SVEN_7421, SVEN_7422
Kelch, and Regulator of chromosome condensation, RCC1: SVEN_5436, SVEN_5437, SVEN_5438, SVEN_7418, SVEN_7419, SVEN_7420
Peptidase S1A, chymotrypsin family, and Collagen: SVEN_1851, SVEN_1852, SVEN_4361, SVEN_5500, SVEN_6278
Mostly uncharacterized, incl. Terpenoid cyclases/protein prenyltransferase alpha-alpha toroid, and ECF transporter, substrate-specific component: SVEN_0150, SVEN_0151, SVEN_0609, SVEN_0610, SVEN_0611, SVEN_0613, SVEN_2035, SVEN_2036, SVEN_2037, SVEN_2039, SVEN_2040, SVEN_2041, SVEN_2042, SVEN_2043, SVEN_2044, SVEN_2045, SVEN_3004, SVEN_4066, SVEN_4279, SVEN_4280, SVEN_4281, SVEN_5556, SVEN_5557, SVEN_5558, SVEN_5559, SVEN_5560, SVEN_5561, SVEN_5562, SVEN_5563, SVEN_6522, SVEN_6523, SVEN_7165, SVEN_7166
Mixed, incl. Terpenoid cyclases/protein prenyltransferase alpha-alpha toroid, and ECF transporter, substrate-specific component: SVEN_2035, SVEN_2036, SVEN_2037, SVEN_2039, SVEN_2040, SVEN_2041, SVEN_2042, SVEN_2043, SVEN_2044, SVEN_2045, SVEN_5556, SVEN_5557, SVEN_5558, SVEN_5559, SVEN_5560, SVEN_5561, SVEN_5562, SVEN_5563, SVEN_6522, SVEN_6523
Mixed, incl. Terpenoid cyclases/protein prenyltransferase alpha-alpha toroid, and ECF transporter, substrate-specific component: SVEN_2040, SVEN_2041, SVEN_2042, SVEN_2043, SVEN_2044, SVEN_5556, SVEN_5557, SVEN_5558, SVEN_5559, SVEN_5560, SVEN_5561, SVEN_5562, SVEN_5563
Mixed, incl. ECF transporter, substrate-specific component, and PFTB repeat: SVEN_5559, SVEN_5560, SVEN_5561, SVEN_5562, SVEN_5563
Mixed, incl. VKOR domain superfamily, and Cyclophilin-type peptidyl-prolyl cis-trans isomerase, cyclophilin A-like: SVEN_1107, SVEN_1108, SVEN_1110, SVEN_1111, SVEN_1112
Mixed, incl. ECF transporter, substrate-specific component, and PFTB repeat: SVEN_2040, SVEN_2041, SVEN_2042, SVEN_2043, SVEN_2044
Mostly uncharacterized, incl. Alpha-L-arabinofuranosidase B (ABFB) domain, and Ferric iron binding: SVEN_0609, SVEN_0610, SVEN_0611, SVEN_0613, SVEN_3004, SVEN_4066, SVEN_4279, SVEN_4280, SVEN_4281, SVEN_7165, SVEN_7166
Mixed, incl. Alpha-L-arabinofuranosidase B (ABFB) domain, and Ferric iron binding: SVEN_0613, SVEN_3004, SVEN_4066, SVEN_4279, SVEN_4280, SVEN_4281
Mostly uncharacterized, incl. ComB-like, and PIN domain: SVEN_1538, SVEN_1617, SVEN_1618, SVEN_2502, recD2, SVEN_2537, vapC, SVEN_2927, SVEN_2928, SVEN_4128, SVEN_4130, SVEN_4131, SVEN_4135, SVEN_6419, SVEN_6420, SVEN_6421, SVEN_6422, SVEN_6423, SVEN_6424, SVEN_6425, SVEN_6426, SVEN_7257, SVEN_7258, SVEN_7259, SVEN_7260
Mixed, incl. PIN domain, and SNF2 Helicase protein: SVEN_1538, SVEN_1617, SVEN_1618, recD2, SVEN_2537, vapC, SVEN_2927, SVEN_2928, SVEN_4128, SVEN_4130, SVEN_4131, SVEN_4135, SVEN_7257, SVEN_7258, SVEN_7259, SVEN_7260
Mixed, incl. SNF2 Helicase protein , and Fatty acid desaturase: SVEN_1538, SVEN_1617, SVEN_1618, SVEN_7257, SVEN_7258, SVEN_7259, SVEN_7260
PIN domain, and YefM-like superfamily: recD2, SVEN_2537, vapC, SVEN_2927, SVEN_2928
ComB-like, and Response to antibiotic: SVEN_2502, SVEN_6423, SVEN_6424, SVEN_6425, SVEN_6426
Mixed, incl. PhoH-like protein, and Transglycosylase SLT domain: SVEN_4693, SVEN_4695, SVEN_4696, SVEN_4697, SVEN_4698
Mostly uncharacterized, incl. Cyclase activity, and Domain of unknown function DUF4140: SVEN_0084, SVEN_0085, SVEN_0264, SVEN_0270, SVEN_0271, SVEN_0272, SVEN_0273, SVEN_0274, SVEN_0275, SVEN_0349, SVEN_0527, SVEN_0528, SVEN_0530, SVEN_0532, SVEN_0533, SVEN_0534, SVEN_0535, SVEN_0536, SVEN_0537, SVEN_0538, SVEN_0539, SVEN_0540, SVEN_0541, SVEN_0542, SVEN_0689, SVEN_0795, SVEN_0976, SVEN_0977, SVEN_1044, SVEN_1045, SVEN_1501, SVEN_2325, SVEN_2577, SVEN_2578, SVEN_2579, SVEN_3003, SVEN_4030, SVEN_4052, SVEN_4776, SVEN_4777, SVEN_4778, SVEN_4999, SVEN_5419, SVEN_5420, SVEN_6032, SVEN_6461, SVEN_6526, SVEN_6811, SVEN_6863, SVEN_7113, SVEN_7235, SVEN_7313, SVEN_7314, SVEN_7315, SVEN_7359, SVEN_7360, SVEN_7361
Mostly uncharacterized, incl. Domain of unknown function DUF4140, and Aspartate kinase activity: SVEN_0084, SVEN_0085, SVEN_0264, SVEN_0270, SVEN_0271, SVEN_0272, SVEN_0273, SVEN_0274, SVEN_0275, SVEN_0349, SVEN_0527, SVEN_0528, SVEN_0689, SVEN_0795, SVEN_0976, SVEN_0977, SVEN_1044, SVEN_1045, SVEN_1501, SVEN_2325, SVEN_2577, SVEN_2578, SVEN_2579, SVEN_3003, SVEN_4030, SVEN_4052, SVEN_4776, SVEN_4777, SVEN_4778, SVEN_4999, SVEN_5419, SVEN_5420, SVEN_6032, SVEN_6461, SVEN_6526, SVEN_6811, SVEN_6863, SVEN_7113, SVEN_7235, SVEN_7313, SVEN_7314, SVEN_7315, SVEN_7359, SVEN_7360, SVEN_7361
Mostly uncharacterized, incl. Domain of unknown function DUF4140, and IucA / IucC family: SVEN_0084, SVEN_0085, SVEN_0264, SVEN_0349, SVEN_0527, SVEN_0528, SVEN_0689, SVEN_0795, SVEN_0976, SVEN_0977, SVEN_1044, SVEN_1045, SVEN_1501, SVEN_2325, SVEN_2577, SVEN_2578, SVEN_2579, SVEN_3003, SVEN_4030, SVEN_4052, SVEN_4776, SVEN_4777, SVEN_4778, SVEN_4999, SVEN_5419, SVEN_5420, SVEN_6032, SVEN_6461, SVEN_6526, SVEN_6811, SVEN_6863, SVEN_7113, SVEN_7235, SVEN_7313, SVEN_7314, SVEN_7315, SVEN_7359, SVEN_7360, SVEN_7361
Mostly uncharacterized, incl. Domain of unknown function DUF4140, and IucA / IucC family: SVEN_0264, SVEN_0349, SVEN_0527, SVEN_0528, SVEN_0689, SVEN_0795, SVEN_0976, SVEN_0977, SVEN_1044, SVEN_1045, SVEN_1501, SVEN_2325, SVEN_2577, SVEN_2578, SVEN_2579, SVEN_3003, SVEN_4030, SVEN_4052, SVEN_4776, SVEN_4777, SVEN_4778, SVEN_4999, SVEN_5419, SVEN_5420, SVEN_6032, SVEN_6461, SVEN_6526, SVEN_6811, SVEN_6863, SVEN_7113, SVEN_7235, SVEN_7359, SVEN_7360, SVEN_7361
Mostly uncharacterized, incl. Domain of unknown function DUF4140, and IucA / IucC family: SVEN_0264, SVEN_0349, SVEN_0527, SVEN_0528, SVEN_0689, SVEN_0795, SVEN_1044, SVEN_1045, SVEN_1501, SVEN_2325, SVEN_2577, SVEN_2578, SVEN_2579, SVEN_3003, SVEN_4030, SVEN_4052, SVEN_4776, SVEN_4777, SVEN_4778, SVEN_4999, SVEN_5419, SVEN_5420, SVEN_6032, SVEN_6526, SVEN_6811, SVEN_6863, SVEN_7235
Mostly uncharacterized, incl. Domain of unknown function DUF4140, and RNA ligase: SVEN_0264, SVEN_0349, SVEN_0527, SVEN_0528, SVEN_0689, SVEN_0795, SVEN_1044, SVEN_1045, SVEN_1501, SVEN_2325, SVEN_2577, SVEN_2578, SVEN_2579, SVEN_4030, SVEN_4999, SVEN_6032, SVEN_6526, SVEN_6811, SVEN_6863, SVEN_7235
Mixed, incl. Domain of unknown function DUF4140, and RNA ligase: SVEN_0264, SVEN_0349, SVEN_0527, SVEN_0528, SVEN_0689, SVEN_0795, SVEN_1501, SVEN_2325, SVEN_4030, SVEN_4999, SVEN_6032, SVEN_6526, SVEN_6811, SVEN_6863, SVEN_7235
Domain of unknown function DUF4140, and SCP2 sterol-binding domain: SVEN_0349, SVEN_0527, SVEN_0528, SVEN_1501, SVEN_2325
Mixed, incl. RNA ligase, and Voltage-dependent anion channel: SVEN_0689, SVEN_0795, SVEN_6526, SVEN_6811, SVEN_7235
Mixed, incl. Cellulose binding domain, and Acarbose and validamycin biosynthesis: SVEN_6461, SVEN_7113, SVEN_7359, SVEN_7360, SVEN_7361
Mixed, incl. IPP transferase, and SEC-C motif: SVEN_3746, SVEN_3748, SVEN_3749, miaB, SVEN_5463, SVEN_5464, SVEN_5465, miaA, SVEN_5467, SVEN_5470, hflX
Mixed, incl. RTX calcium-binding nonapeptide repeat: SVEN_0084, SVEN_0085, SVEN_7313, SVEN_7314, SVEN_7315
